One subsystem of EMBL GEMs Caryophanon latum DSM 14151, a genome-scale metabolic model of Caryophanon latum DSM 14151: 11 reactions and 6 genes.
The model file names no subsystems; reactions are grouped by the subsystem or pathway that their identifiers have in BiGG, VMH, KEGG or MetaCyc, so a group may be only a fragment of its pathway.

1. Murein D,D-carboxypeptidase (murein5p3p) (periplasm), EC 3.4.16.4
   H2O + Two linked disacharide pentapeptide and tripeptide murein units (uncrosslinked, middle of chain) -> D-Alanine + Two linked disacharide tetrapeptide and tripeptide murein units (uncrosslinked, middle of chain)  (periplasm)
   Genes: WP_066465889.1

2. Murein polymerizing transglycosylase
   2 Undecaprenyl-diphospho-N-acetylmuramoyl-(N-acetylglucosamine)-L-ala-D-glu-meso-2,6-diaminopimeloyl-D-ala-D-ala [cytosol] -> 2 H+ [cytosol] + 2 Undecaprenyl diphosphate [cytosol] + Two linked disacharide pentapeptide murein units (uncrosslinked, middle of chain) [periplasm]
   Genes: WP_066461668.1 or WP_066463258.1 or WP_083995481.1 or (WP_066461668.1 and WP_066466034.1)

3. Murein crosslinking transpeptidase 1A:(A2pm->D-ala) (periplasm)
   Two linked disacharide pentapeptide murein units (uncrosslinked, middle of chain) -> D-Alanine + Two disacharide linked murein units, pentapeptide crosslinked tetrapeptide (A2pm->D-ala) (middle of chain)  (periplasm)
   Genes: WP_066461668.1 or WP_066464321.1

4. Murein D,D-carboxypeptidase (murein5px4p) (periplasm), EC 3.4.16.4
   H2O + Two disacharide linked murein units, pentapeptide crosslinked tetrapeptide (A2pm->D-ala) (middle of chain) -> D-Alanine + Two disacharide linked murein units, tetrapeptide corsslinked tetrapeptide (A2pm->D-ala) (middle of chain)  (periplasm)
   Genes: WP_066465889.1

5. Murein crosslinking transpeptidase 1B:(A2pm->A2pm) (periplasm)
   Two linked disacharide pentapeptide murein units (uncrosslinked, middle of chain) -> D-Alanyl-D-alanine + Two disacharide linked murein units, pentapeptide corsslinked tripeptide (A2pm->A2pm) (middle of chain)  (periplasm)
   Genes: WP_066461668.1 or WP_066464321.1

6. Murein L,D-carboxypeptidase (murein5px3p) (periplasm), EC 3.4.17.13
   H2O + Two disacharide linked murein units, pentapeptide corsslinked tripeptide (A2pm->A2pm) (middle of chain) -> D-Alanyl-D-alanine + Two disacharide linked murein units, tripeptide crosslinked tripeptide (A2pm->A2pm) (middle of chain)  (periplasm)

7. Murein D,D-carboxypeptidase (murein5p5p) (periplasm), EC 3.4.16.4
   H2O + Two linked disacharide pentapeptide murein units (uncrosslinked, middle of chain) -> D-Alanine + Two linked disacharide pentapeptide and tetrapeptide murein units (uncrosslinked, middle of chain)  (periplasm)
   Genes: WP_066465889.1

8. Murein D,D-carboxypeptidase (murein5p4p) (periplasm), EC 3.4.16.4
   H2O + Two linked disacharide pentapeptide and tetrapeptide murein units (uncrosslinked, middle of chain) -> D-Alanine + Two linked disacharide tetrapeptide murein units (uncrosslinked, middle of chain)  (periplasm)
   Genes: WP_066465889.1

9. Murein polymerizing transglycosylase 2 (three linked units)
   Undecaprenyl-diphospho-N-acetylmuramoyl-(N-acetylglucosamine)-L-ala-D-glu-meso-2,6-diaminopimeloyl-D-ala-D-ala [cytosol] + Two linked disacharide pentapeptide murein units (uncrosslinked, middle of chain) [periplasm] -> H+ [cytosol] + Undecaprenyl diphosphate [cytosol] + Three linked disacharide pentapeptide murein units (uncrosslinked, middle of chain) [periplasm]
   Genes: WP_066461668.1 or (WP_066461668.1 and WP_066466034.1)

10. Murein crosslinking transpeptidase 1A:(A2pm->D-ala) (periplasm)
   Three linked disacharide pentapeptide murein units (uncrosslinked, middle of chain) -> 2 D-Alanine + Three disacharide linked murein units (pentapeptide crosslinked tetrapeptide (A2pm->D-ala) tetrapeptide corsslinked tetrapeptide (A2pm->D-ala)) (middle of chain)  (periplasm)
   Genes: WP_066461668.1 or WP_066464321.1

11. Murein D,D-carboxypeptidase (murein5px4px4p) (periplasm), EC 3.4.16.4
   H2O + Three disacharide linked murein units (pentapeptide crosslinked tetrapeptide (A2pm->D-ala) tetrapeptide corsslinked tetrapeptide (A2pm->D-ala)) (middle of chain) -> D-Alanine + Three disacharide linked murein units (tetrapeptide crosslinked tetrapeptide (A2pm->D-ala) & tetrapeptide corsslinked tetrapeptide (A2pm->D-ala)) (middle of chain)  (periplasm)
   Genes: WP_066465889.1

Subsystem: Murein Biosynthesis